# Protein homeostasis > protein quality control > Hsp60 chaperone system

Organism: Calamus simplicifolius
Source: MapMan bin assignment (PLAZA 5.0)

Protein homeostasis > protein quality control > Hsp60 chaperone system > chaperone (Hsp60) (7):
CALSI_Maker00005699, CALSI_Maker00034793, CALSI_Maker00003729, CALSI_Maker00033376, CALSI_Maker00003619, CALSI_Maker00012929, CALSI_Maker00011557

Protein homeostasis > protein quality control > Hsp60 chaperone system > Hsp60-co-chaperone (Hsp20) (3):
CALSI_Maker00014152, CALSI_Maker00018142, CALSI_Maker00010180

Protein homeostasis > protein quality control > Hsp60 chaperone system > Hsp60-co-chaperone (Hsp10) (3):
CALSI_Maker00004847, CALSI_Maker00049625, CALSI_Maker00050604

Identifier: 19.1.7
Parent bin: Protein homeostasis > protein quality control
Child terms with annotated genes: Protein homeostasis > protein quality control > Hsp60 chaperone system > chaperone (Hsp60) (7); Protein homeostasis > protein quality control > Hsp60 chaperone system > Hsp60-co-chaperone (Hsp20) (3); Protein homeostasis > protein quality control > Hsp60 chaperone system > Hsp60-co-chaperone (Hsp10) (3)
